One subsystem of EMBL GEMs Marinomonas spartinae CECT 8886, a genome-scale metabolic model of Marinomonas spartinae CECT 8886: 4 reactions and 3 genes.
The model file names no subsystems; reactions are grouped by the subsystem or pathway that their identifiers have in BiGG, VMH, KEGG or MetaCyc, so a group may be only a fragment of its pathway.

- NAD+ + R R 2 3 Butanediol ⇌ H+ + NADH + R Acetoin in the cytosol. R R  butanediol dehydrogenase (EC 1.1.1.4), encoded by WP_067016785.1.
- NAD+ + R Acetoin → H+ + NADH + Diacetyl in the cytosol. Acetoin dehydrogenase (EC 1.1.1.303), encoded by WP_067016697.1.
- NADP+ + R Acetoin → H+ + NADPH + Diacetyl in the cytosol. Acetoin dehydrogenase, encoded by WP_067016697.1.
- CO2 + H2O ⇌ H+ + Bicarbonate in the cytosol. HCO3 equilibration reaction (EC 4.2.1.1), encoded by WP_067015100.1 (can also be spontaneous).

Genes: WP_067016697.1, WP_067016785.1, WP_067015100.1

Subsystem: Butanoate metabolism